Protoheme biosynthesis in Mycobacterium shigaense

Class: Porphyrin-containing compound metabolism. Proteins placed by automatic annotation (unreviewed entries).

Member: coproporphyrinogen III oxidase (coproporphyrin-forming) (EC 1.3.3.15). Genes: hemY (MSG_01851, A0A1Z4EG98)
  coproporphyrinogen III + 3 O2 = coproporphyrin III + 3 H2O2 [RHEA:43436]
Member: coproporphyrin ferrochelatase (EC 4.99.1.9). Genes: hemH (MSG_02158, A0A1Z4EH67)
  Fe-coproporphyrin III + 2 H(+) = coproporphyrin III + Fe(2+) [RHEA:49572]
